Threonine biosynthesis in Pukyongiella litopenaei SH-1

Genome GCF_003008555.2 (Alphaproteobacteria); 2 of 3 orthologous groups present.

- SrkA, Homoserine kinase (COG2334; EC 2.7.1.39): C6Y53_RS13240 (WP_211299385.1, 339 aa)
- ThrC, Threonine synthase (COG0498; EC 4.2.3.1): C6Y53_RS03050 (WP_106471075.1, 462 aa)
Not found in this genome: ThrB (COG0083)
